Organism: Mus musculus (translated from human by orthology)
Evidence: text mining, prediction, high-throughput screens or automatic expansion of pathway diagrams; not curated as such by hand

Text-mined or predicted regulation:
1. Prkcb (Protein kinase C beta type) acts on [this gene product] [NetworKIN; PMID 17570479]
2. Transcription factors without a cited paper, each regulates transcription of [this gene product]: Ctcf, Egr1, Ets1, Fos [PAZAR, DoRothEA confidence D]; Nanog [ENCODE-distal]; Tfap2c [ENCODE-proximal, JASPAR, PAZAR, DoRothEA confidence C]; Zbtb7a [ENCODE-proximal]
3. Phosphorylation at Thr57 by Prkcb [KEA; PMID 17570479]

Target: Ppp1r14b
Identifier: Q62084
Protein name: Protein phosphatase 1 regulatory subunit 14B